Transport, Outer Membrane in Thermoanaerobaculum aquaticum MP 01
Subsystem of EMBL GEMs Thermoanaerobaculum aquaticum MP 01, a genome-scale metabolic model of Thermoanaerobaculum aquaticum MP 01. It holds 18 reactions and 4 genes.
The model file names no subsystems; reactions are grouped by the subsystem or pathway that their identifiers have in BiGG, VMH, KEGG or MetaCyc, so a group may be only a fragment of its pathway.

- 2-Oxobutanoate [extracellular space] ⇌ 2-Oxobutanoate [periplasm]. 2-oxobutanoate transport via diffusion (extracellular to periplasm), encoded by WP_038050533.1.
- 3-Oxoadipate [extracellular space] ⇌ 3-Oxoadipate [periplasm]. 3OXOADPt LPAREN ex RPAREN, no gene assigned.
- 4-Hydroxybenzaldehyde [extracellular space] ⇌ 4-Hydroxybenzaldehyde [periplasm]. 4-hydroxybenzaldehyde transport via diffusion (extracellular to periplasm), encoded by WP_038050533.1.
- Adenosine [extracellular space] ⇌ Adenosine [periplasm]. Adenosine transport via diffusion (extracellular to periplasm), no gene assigned.
- Arsenate [extracellular space] ⇌ Arsenate [periplasm]. Arsenate transporter (extracellular to periplasm), encoded by WP_038050533.1.
- Benzaldehyde [periplasm] ⇌ Benzaldehyde [extracellular space]. Benzaldehyde transport via diffusion (Extra-organism to periplasm), encoded by WP_038050533.1.
- Fe-enterobactin [extracellular space] + H+ [periplasm] → H+ [cytosol] + Fe-enterobactin [periplasm]. Fe-enterobactin transport via ton system (extracellular), no gene assigned.
- Guanine [extracellular space] ⇌ Guanine [periplasm]. Guanine transport via diffusion (extracellular to periplasm), encoded by WP_038050533.1.
- KDO(2)-lipid IV(A) [periplasm] → KDO(2)-lipid IV(A) [extracellular space]. KDO(2)-lipid IV A transport via vector (periplasm to extracellular), no gene assigned.
- Oxalate [extracellular space] ⇌ Oxalate [periplasm]. Oxalate:Formate antiporter (extracellular to periplasm), encoded by WP_038050533.1.
- Protoheme [periplasm] → Protoheme [extracellular space]. Protoheme transport irreversible out via diffusion (periplasm to extracellular), no gene assigned.
- H+ [periplasm] + Salmochelin-S4-Fe-III [extracellular space] → H+ [cytosol] + Salmochelin-S4-Fe-III [periplasm]. Salmochelin S4 Fe III transport via ton system extracellular, no gene assigned.
- Toluene [extracellular space] ⇌ Toluene [periplasm]. Toluene  outer membrane porin transport, encoded by WP_038050533.1.
- Uridine [extracellular space] ⇌ Uridine [periplasm]. Uridine transport via diffusion (extracellular to periplasm), no gene assigned.
- Novobiocin [extracellular space] ⇌ Novobiocin [periplasm]. Novobiocin transport via diffusion (extracellular to periplasm), spontaneous (no gene).
- H+ [periplasm] + Novobiocin [periplasm] → H+ [cytosol] + Novobiocin [extracellular space]. Novobiocin transport via TolC system, encoded by WP_038046999.1 and WP_038048546.1 and WP_081800104.1.
- Rifampin [extracellular space] ⇌ Rifampin [periplasm]. Rifampin transport via diffusion (extracellular to periplasm), spontaneous (no gene).
- H+ [periplasm] + Rifampin [periplasm] → H+ [cytosol] + Rifampin [extracellular space]. Rifampin transport via TolC system, encoded by WP_038046999.1 and WP_038048546.1 and WP_081800104.1.

Genes: WP_038050533.1, WP_038046999.1, WP_038048546.1, WP_081800104.1